MapMan bin: Protein homeostasis > protein quality control > cytosolic  Hsp70 chaperone system > co-chaperone (Hsp40)
Species: Setaria viridis
Database: MapMan bin assignment (PLAZA 5.0)
Identifier: 19.1.5.2
Parent bin: Protein homeostasis > protein quality control > cytosolic  Hsp70 chaperone system

Genes assigned to this bin (16):
LOC117838854, LOC117839668, LOC117843658, LOC117849545, LOC117849877, LOC117850273, LOC117856402, LOC117856984, LOC117859300, LOC117859437, LOC117859695, LOC117860340, LOC117860984, LOC117861829, LOC117864111, LOC117865278
